Organism: Aquilegia oxysepala
Source: MapMan bin assignment (PLAZA 5.0)

Genes assigned to this bin (1):
- Aqoxy6G00237

MapMan bin: Coenzyme metabolism > iron-sulfur cluster assembly machinery > cytosolic CIA system > assembly phase > scaffold protein (NBP35)
Identifier: 7.11.3.1.2
Parent bin: Coenzyme metabolism > iron-sulfur cluster assembly machinery > cytosolic CIA system > assembly phase
